PHAs Metabolism in Streptomyces yeochonensis CN732
Subsystem of EMBL GEMs Streptomyces yeochonensis CN732, a genome-scale metabolic model of Streptomyces yeochonensis CN732. It holds 6 reactions and 1 gene.
The model file names no subsystems; reactions are grouped by the subsystem or pathway that their identifiers have in BiGG, VMH, KEGG or MetaCyc, so a group may be only a fragment of its pathway.

- (R)-3-Hydroxydodecanoyl-[acyl-carrier protein] + Coenzyme A ⇌ Acyl carrier protein + (R)-3-Hydroxydodecanoyl-CoA in the cytosol. 3 Hydroxyacyl ACPCoA Transacylase, no gene assigned.
- (R)-3-Hydroxyhexanoyl-[acyl-carrier protein] + Coenzyme A ⇌ Acyl carrier protein + (R)-Hydroxyhexanoyl-CoA in the cytosol. 3 Hydroxyacyl ACPCoA Transacylase, no gene assigned.
- (R)-3-Hydroxyoctanoyl-[acyl-carrier protein] + Coenzyme A ⇌ Acyl carrier protein + (R)-Hydroxyoctanoyl-CoA in the cytosol. 3 Hydroxyacyl ACPCoA Transacylase, no gene assigned.
- 3-Oxooctanoyl-CoA + H+ + Nicotinamide adenine dinucleotide phosphate - reduced ⇌ Nicotinamide adenine dinucleotide phosphate + (R)-Hydroxyoctanoyl-CoA in the cytosol. 3R  3 Hydroxyacyl CoANADP oxidoreductase (EC 1.1.1.36), encoded by WP_037917888.1.
- 3-Oxohexanoyl-CoA + H+ + Nicotinamide adenine dinucleotide phosphate - reduced ⇌ Nicotinamide adenine dinucleotide phosphate + (R)-Hydroxyhexanoyl-CoA in the cytosol. 3R  3 Hydroxyacyl CoANADP oxidoreductase (EC 1.1.1.36), encoded by WP_037917888.1.
- 3-Oxododecanoyl-CoA + H+ + Nicotinamide adenine dinucleotide phosphate - reduced ⇌ Nicotinamide adenine dinucleotide phosphate + (R)-3-Hydroxydodecanoyl-CoA in the cytosol. R  Hydroxyacyl CoANADP oxidoreductase, encoded by WP_037917888.1.